A KEGG organism pathway
Organism: Eumetopias jubatus (Steller sea lion) (Eukaryotes > Animals > Mammals > Carnivora)
Derived from the reference map by orthology, which does not show that the pathway is active here.

Genes
* 114204297: heat shock 70 kDa protein 1 [K03283]
* 114207061: heat shock cognate 71 kDa protein-like [K03283]
* 114213501: heat shock cognate 71 kDa protein-like [K03283]
* HSPA1L (114222238): heat shock 70 kDa protein 1-like [K03283]
* HSPA8 (114225993): heat shock cognate 71 kDa protein [K03283]
* SNW1 (114204637): SNW domain-containing protein 1 isoform X1 [K06063]
* PPIE (114224256): peptidyl-prolyl cis-trans isomerase E [K09564; EC 5.2.1.8]
* 114210417: peptidyl-prolyl cis-trans isomerase H-like [K09567; EC 5.2.1.8]
* PPIH (114224222): peptidyl-prolyl cis-trans isomerase H [K09567; EC 5.2.1.8]
* PRPF19 (114220434): pre-mRNA-processing factor 19 [K10599; EC 2.3.2.27]
* SNRPB (114220780): small nuclear ribonucleoprotein-associated proteins B and B' [K11086]
* SNRPD1 (114200414): small nuclear ribonucleoprotein Sm D1 [K11087]
* SNRPD3 (114201482): small nuclear ribonucleoprotein Sm D3 [K11088]
* SNRPA (114202471): U1 small nuclear ribonucleoprotein A [K11091]
* SNRPA1 (114223818): U2 small nuclear ribonucleoprotein A' [K11092]
* SNRNP70 (114199496): U1 small nuclear ribonucleoprotein 70 kDa isoform X1 [K11093]
* SNRPB2 (114216430): U2 small nuclear ribonucleoprotein B'' [K11094]
* SNRPC (114222266): U1 small nuclear ribonucleoprotein C [K11095]
* SNRPD2 (114197205): small nuclear ribonucleoprotein Sm D2 [K11096]
* 114198045: small nuclear ribonucleoprotein E-like [K11097]
* 114205327: small nuclear ribonucleoprotein E-like [K11097]
* 114215090: small nuclear ribonucleoprotein E-like [K11097]
* SNRPE (114221873): small nuclear ribonucleoprotein E isoform X1 [K11097]
* 114197496: small nuclear ribonucleoprotein F [K11098]
* SNRPF (114211066): small nuclear ribonucleoprotein F [K11098]
* 114223417: small nuclear ribonucleoprotein F-like [K11098]
* SNRPG (114218923): small nuclear ribonucleoprotein G [K11099]
* SART1 (114220345): U4/U6.U5 tri-snRNP-associated protein 1 [K11984]
* LSM2 (114222180): U6 snRNA-associated Sm-like protein LSm2 [K12621]
* LSM3 (114207602): U6 snRNA-associated Sm-like protein LSm3 [K12622]
* 114221760: U6 snRNA-associated Sm-like protein LSm3 [K12622]
* LSM4 (114196418): U6 snRNA-associated Sm-like protein LSm4 isoform X1 [K12623]
* LSM5 (114200211): U6 snRNA-associated Sm-like protein LSm5 [K12624]
* LSM6 (114203557): U6 snRNA-associated Sm-like protein LSm6 [K12625]
* 114203558: U6 snRNA-associated Sm-like protein LSm6 [K12625]
* LSM7 (114226214): U6 snRNA-associated Sm-like protein LSm7 [K12626]
* LSM8 (114210558): LSM8 homolog, U6 small nuclear RNA associated [K12627]
* PRPF4 (114212718): U4/U6 small nuclear ribonucleoprotein Prp4 [K12662]
* PPIL1 (114222199): peptidyl-prolyl cis-trans isomerase-like 1 [K12733; EC 5.2.1.8]
* 114200878: heterogeneous nuclear ribonucleoprotein A1-like isoform X1 [K12741]
* 114222747: heterogeneous nuclear ribonucleoprotein A1-like [K12741]
* HNRNPA3 (114223489): heterogeneous nuclear ribonucleoprotein A3 isoform X1 [K12741]
* HNRNPA1 (114225863): heterogeneous nuclear ribonucleoprotein A1 [K12741]
* 114226467: heterogeneous nuclear ribonucleoprotein A1 isoform X1 [K12741]
* 114226474: heterogeneous nuclear ribonucleoprotein A1-like [K12741]
* DDX46 (114209496): probable ATP-dependent RNA helicase DDX46 isoform X1 [K12811; EC 5.6.2.7]
* DDX39B (114222240): spliceosome RNA helicase DDX39B [K12812; EC 5.6.2.7]
* DHX16 (114199243): pre-mRNA-splicing factor ATP-dependent RNA helicase DHX16 [K12813; EC 5.6.2.6]
* DHX38 (114202260): pre-mRNA-splicing factor ATP-dependent RNA helicase PRP16 [K12815; EC 5.6.2.6]
* CDC40 (114209992): pre-mRNA-processing factor 17 [K12816]
* PRPF18 (114217322): pre-mRNA-splicing factor 18 isoform X1 [K12817]
* DHX8 (114200564): ATP-dependent RNA helicase DHX8 [K12818; EC 5.6.2.6]
* SLU7 (114211945): pre-mRNA-splicing factor SLU7 [K12819]
* DHX15 (114196785): pre-mRNA-splicing factor ATP-dependent RNA helicase DHX15 [K12820; EC 5.6.2.6]
* PRPF40A (114216489): pre-mRNA-processing factor 40 homolog A isoform X1 [K12821]
* PRPF40B (114225856): pre-mRNA-processing factor 40 homolog B [K12821]
* RBM25 (114197991): RNA-binding protein 25 [K12822]
* DDX5 (114196737): probable ATP-dependent RNA helicase DDX5 [K12823; EC 5.6.2.7]
* TCERG1 (114220978): transcription elongation regulator 1 isoform X1 [K12824]
* SF3A1 (114225147): splicing factor 3A subunit 1 [K12825]
* SF3A2 (114226184): splicing factor 3A subunit 2 [K12826]
* 114226422: LOW QUALITY PROTEIN: splicing factor 3A subunit 2-like [K12826]
* SF3A3 (114217046): splicing factor 3A subunit 3 [K12827]
* SF3B1 (114222822): splicing factor 3B subunit 1 isoform X1 [K12828]
* SF3B2 (114220308): splicing factor 3B subunit 2 isoform X1 [K12829]
* SF3B3 (114200373): splicing factor 3B subunit 3 [K12830]
* SF3B4 (114197368): splicing factor 3B subunit 4 [K12831]
* 114215583: splicing factor 3B subunit 5-like [K12832]
* SF3B5 (114222748): splicing factor 3B subunit 5 [K12832]
* SF3B6 (114205871): splicing factor 3B subunit 6 [K12833]
* PHF5A (114218349): PHD finger-like domain-containing protein 5A [K12834]
* DDX42 (114196695): ATP-dependent RNA helicase DDX42 isoform X1 [K12835; EC 5.6.2.7]
* U2AF1L4 (114224392): splicing factor U2AF 26 kDa subunit isoform X1 [K12836]
* U2AF1 (114226401): splicing factor U2AF 35 kDa subunit isoform X1 [K12836]
* 114202999: splicing factor U2AF 65 kDa subunit isoform X1 [K12837]
* U2AF2 (114203051): splicing factor U2AF 65 kDa subunit isoform X1 [K12837]
* PUF60 (114201067): poly(U)-binding-splicing factor PUF60 isoform X1 [K12838]
* SMNDC1 (114202445): survival of motor neuron-related-splicing factor 30 isoform X1 [K12839]
* RBM17 (114217737): splicing factor 45 [K12840]
* CHERP (114196407): calcium homeostasis endoplasmic reticulum protein isoform X1 [K12841]
* U2SURP (114205616): U2 snRNP-associated SURP motif-containing protein isoform X1 [K12842]
* PRPF3 (114197299): U4/U6 small nuclear ribonucleoprotein Prp3 isoform X1 [K12843]
* PRPF31 (114201797): U4/U6 small nuclear ribonucleoprotein Prp31 [K12844]
* SNU13 (114218510): NHP2-like protein 1 isoform X1 [K12845]
* SNRNP27 (114218920): U4/U6.U5 small nuclear ribonucleoprotein 27 kDa protein [K12846]
* USP39 (114223503): U4/U6.U5 tri-snRNP-associated protein 2 [K12847]
* ZMAT2 (114209471): zinc finger matrin-type protein 2 [K12848]
* PRPF38A (114212103): pre-mRNA-splicing factor 38A isoform X1 [K12849]
* PRPF38B (114207928): pre-mRNA-splicing factor 38B isoform X1 [K12850]
* EFTUD2 (114200559): 116 kDa U5 small nuclear ribonucleoprotein component [K12852]
* SNRNP200 (114219593): U5 small nuclear ribonucleoprotein 200 kDa helicase [K12854; EC 5.6.2.6]
* PRPF6 (114202478): pre-mRNA-processing factor 6 [K12855]
* PRPF8 (114213767): pre-mRNA-processing-splicing factor 8 [K12856]
* SNRNP40 (114217181): U5 small nuclear ribonucleoprotein 40 kDa protein [K12857]
* DDX23 (114225787): probable ATP-dependent RNA helicase DDX23 [K12858; EC 5.6.2.7]
* TXNL4A (114202593): thioredoxin-like protein 4A isoform X1 [K12859]
* CDC5L (114204459): cell division cycle 5-like protein [K12860]
* BCAS2 (114208020): pre-mRNA-splicing factor SPF27 isoform X1 [K12861]
* PLRG1 (114210196): pleiotropic regulator 1 isoform X1 [K12862]
* CWC15 (114221563): spliceosome-associated protein CWC15 homolog [K12863]
* CTNNBL1 (114220649): beta-catenin-like protein 1 [K12864]
* PQBP1 (114216773): polyglutamine-binding protein 1 [K12865]
* WBP11 (114221626): WW domain-binding protein 11 [K12866]
* XAB2 (114200842): pre-mRNA-splicing factor SYF1 [K12867]
* SYF2 (114217182): pre-mRNA-splicing factor SYF2 [K12868]
* CRNKL1 (114224528): crooked neck-like protein 1 isoform X1 [K12869]
* ISY1 (114207609): pre-mRNA-splicing factor ISY1 homolog [K12870]
* CCDC12 (114196384): coiled-coil domain-containing protein 12 isoform X1 [K12871]
* RBM22 (114211874): pre-mRNA-splicing factor RBM22 [K12872]
* BUD31 (114197439): protein BUD31 homolog [K12873]
* AQR (114221390): RNA helicase aquarius isoform X1 [K12874]
* ACIN1 (114217969): apoptotic chromatin condensation inducer in the nucleus isoform X1 [K12875]
* RBM8A (114197305): RNA-binding protein 8A isoform X1 [K12876]
* MAGOH (114212177): protein mago nashi homolog [K12877]
* MAGOHB (114221678): protein mago nashi homolog 2 isoform X1 [K12877]
* THOC1 (114202660): THO complex subunit 1 [K12878]
* 114202664: THO complex subunit 1 isoform X1 [K12878]
* THOC2 (114223717): THO complex subunit 2 isoform X1 [K12879]
* THOC3 (114208720): THO complex subunit 3 [K12880]
* ALYREF (114216263): THO complex subunit 4 [K12881]
* NCBP1 (114213481): nuclear cap-binding protein subunit 1 [K12882]
* NCBP2L (114198365): nuclear cap-binding protein subunit 2-like [K12883]
* NCBP2 (114207159): nuclear cap-binding protein subunit 2 isoform X1 [K12883]
* HNRNPC (114202097): heterogeneous nuclear ribonucleoproteins C1/C2 isoform X1 [K12884]
* 114215430: heterogeneous nuclear ribonucleoprotein C-like [K12884]
* 114218264: LOW QUALITY PROTEIN: heterogeneous nuclear ribonucleoprotein C-like [K12884]
* RBMX (114201444): RNA-binding motif protein, X chromosome [K12885]
* 114205032: LOW QUALITY PROTEIN: RNA-binding motif protein, X chromosome-like [K12885]
* HNRNPK (114223332): heterogeneous nuclear ribonucleoprotein K isoform X1 [K12886]
* HNRNPM (114200833): heterogeneous nuclear ribonucleoprotein M isoform X1 [K12887]
* HNRNPU (114215475): heterogeneous nuclear ribonucleoprotein U isoform X1 [K12888]
* PCBP1 (114218900): poly(rC)-binding protein 1 [K12889]
* SRSF1 (114200707): serine/arginine-rich splicing factor 1 [K12890]
* SRSF2 (114216147): serine/arginine-rich splicing factor 2 [K12891]
* SRSF3 (114222173): serine/arginine-rich splicing factor 3 [K12892]
* SRSF4 (114217003): serine/arginine-rich splicing factor 4 [K12893]
* SRSF6 (114223173): serine/arginine-rich splicing factor 6 [K12893]
* SRSF5 (114225604): serine/arginine-rich splicing factor 5 isoform X1 [K12893]
* SRSF7 (114219646): serine/arginine-rich splicing factor 7 isoform X1 [K12896]
* TRA2B (114206988): transformer-2 protein homolog beta isoform X1 [K12897]
* TRA2A (114221155): transformer-2 protein homolog alpha isoform X1 [K12897]
* SRSF10 (114216961): serine\/arginine-rich splicing factor 10 isoform X1 [K12900]
* EIF4A3 (114216218): eukaryotic initiation factor 4A-III [K13025; EC 5.6.2.7]
* SF1 (114220214): splicing factor 1 isoform X1 [K13095]
* FUS (114214370): RNA-binding protein FUS isoform X1 [K13098]
* GPKOW (114216852): G-patch domain and KOW motifs-containing protein [K13101]
* BUD13 (114211304): BUD13 homolog [K13106]
* 114205363: LOW QUALITY PROTEIN: RNA-binding motif protein, X-linked 2-like [K13107]
* RBMX2 (114223757): RNA-binding motif protein, X-linked 2 [K13107]
* SNIP1 (114217170): smad nuclear-interacting protein 1 [K13108]
* THOC5 (114225163): THO complex subunit 5 homolog isoform X1 [K13174]
* THOC6 (114215735): THO complex subunit 6 homolog [K13175]
* THOC7 (114214675): THO complex subunit 7 homolog [K13176]
* 114197377: U1 spliceosomal RNA [K14276]
* 114201978: U1 spliceosomal RNA [K14276]
* 114203584: U1 spliceosomal RNA [K14276]
* 114203741: U1 spliceosomal RNA [K14276]
* 114203777: U1 spliceosomal RNA [K14276]
* 114208536: U1 spliceosomal RNA [K14276]
* 114208548: U1 spliceosomal RNA [K14276]
* 114209103: U1 spliceosomal RNA [K14276]
* 114213023: U1 spliceosomal RNA [K14276]
* 114213026: U1 spliceosomal RNA [K14276]
* 114214058: U1 spliceosomal RNA [K14276]
* 114219965: U1 spliceosomal RNA [K14276]
* 114221476: U1 spliceosomal RNA [K14276]
* 114197384: U2 spliceosomal RNA [K14277]
* 114199702: U2 spliceosomal RNA [K14277]
* 114200619: U2 spliceosomal RNA [K14277]
* 114200623: U2 spliceosomal RNA [K14277]
* 114201183: U2 spliceosomal RNA [K14277]
* 114204350: U2 spliceosomal RNA [K14277]
* 114204922: U2 spliceosomal RNA [K14277]
* 114206053: U2 spliceosomal RNA [K14277]
* 114219006: U2 spliceosomal RNA [K14277]
* 114219442: U2 spliceosomal RNA [K14277]
* 114220146: U2 spliceosomal RNA [K14277]
* 114220562: U2 spliceosomal RNA [K14277]
* 114221253: U2 spliceosomal RNA [K14277]
* 114223927: U2 spliceosomal RNA [K14277]
* 114224684: U2 spliceosomal RNA [K14277]
* 114224788: U2 spliceosomal RNA [K14277]
* 114205502: U4 spliceosomal RNA [K14278]
* 114206865: U4 spliceosomal RNA [K14278]
* 114211071: U4 spliceosomal RNA [K14278]
* 114211212: U4 spliceosomal RNA [K14278]
* 114211557: U4 spliceosomal RNA [K14278]
* 114213088: U4 spliceosomal RNA [K14278]
* 114213090: U4 spliceosomal RNA [K14278]
* 114216807: U4 spliceosomal RNA [K14278]
* 114216902: U4 spliceosomal RNA [K14278]
* 114219220: U4 spliceosomal RNA [K14278]
* 114219221: U4 spliceosomal RNA [K14278]
* 114219719: U4 spliceosomal RNA [K14278]
* 114222805: U4 spliceosomal RNA [K14278]
* 114223771: U4 spliceosomal RNA [K14278]
* 114206591: U5 spliceosomal RNA [K14279]
* 114213431: U5 spliceosomal RNA [K14279]
* 114222710: U5 spliceosomal RNA [K14279]
* 114224335: U5 spliceosomal RNA [K14279]
* 114196884: U6 spliceosomal RNA [K14280]
* 114197226: U6 spliceosomal RNA [K14280]
* 114197806: U6 spliceosomal RNA [K14280]
* 114198031: U6 spliceosomal RNA [K14280]
* 114198375: U6 spliceosomal RNA [K14280]
* 114199401: U6 spliceosomal RNA [K14280]
* 114200074: U6 spliceosomal RNA [K14280]
* 114200132: U6 spliceosomal RNA [K14280]
* 114202710: U6 spliceosomal RNA [K14280]
* 114204685: U6 spliceosomal RNA [K14280]
* 114204908: U6 spliceosomal RNA [K14280]
* 114204909: U6 spliceosomal RNA [K14280]
* 114205118: U6 spliceosomal RNA [K14280]
* 114205507: U6 spliceosomal RNA [K14280]
* 114205509: U6 spliceosomal RNA [K14280]
* 114205510: U6 spliceosomal RNA [K14280]
* 114205751: U6 spliceosomal RNA [K14280]
* 114206034: U6 spliceosomal RNA [K14280]
* 114206594: U6 spliceosomal RNA [K14280]
* 114206603: U6 spliceosomal RNA [K14280]
* 114206872: U6 spliceosomal RNA [K14280]
* 114207192: U6 spliceosomal RNA [K14280]
* 114207577: U6 spliceosomal RNA [K14280]
* 114207579: U6 spliceosomal RNA [K14280]
* 114208131: U6 spliceosomal RNA [K14280]
* 114208300: U6 spliceosomal RNA [K14280]
* 114208302: U6 spliceosomal RNA [K14280]
* 114208529: U6 spliceosomal RNA [K14280]
* 114208762: U6 spliceosomal RNA [K14280]
* 114209165: U6 spliceosomal RNA [K14280]
* 114210042: U6 spliceosomal RNA [K14280]
* 114210377: U6 spliceosomal RNA [K14280]
* 114210916: U6 spliceosomal RNA [K14280]
* 114211073: U6 spliceosomal RNA [K14280]
* 114211456: U6 spliceosomal RNA [K14280]
* 114211996: U6 spliceosomal RNA [K14280]
* 114213094: U6 spliceosomal RNA [K14280]
* 114213141: U6 spliceosomal RNA [K14280]
* 114213432: U6 spliceosomal RNA [K14280]
* 114214853: U6 spliceosomal RNA [K14280]
* 114214855: U6 spliceosomal RNA [K14280]
* 114215108: U6 spliceosomal RNA [K14280]
* 114216441: U6 spliceosomal RNA [K14280]
* 114216879: U6 spliceosomal RNA [K14280]
* 114217230: U6 spliceosomal RNA [K14280]
* 114217544: U6 spliceosomal RNA [K14280]
* 114217991: U6 spliceosomal RNA [K14280]
* 114218290: U6 spliceosomal RNA [K14280]
* 114218293: U6 spliceosomal RNA [K14280]
* 114218294: U6 spliceosomal RNA [K14280]
* 114219002: U6 spliceosomal RNA [K14280]
* 114219555: U6 spliceosomal RNA [K14280]
* 114220150: U6 spliceosomal RNA [K14280]
* 114220158: U6 spliceosomal RNA [K14280]
* 114220852: U6 spliceosomal RNA [K14280]
* 114220955: U6 spliceosomal RNA [K14280]
* 114221478: U6 spliceosomal RNA [K14280]
* 114221747: U6 spliceosomal RNA [K14280]
* 114223014: U6 spliceosomal RNA [K14280]
* 114226076: U6 spliceosomal RNA [K14280]
* 114226082: U6 spliceosomal RNA [K14280]
* CASC3 (114198426): protein CASC3 [K14323]
* 114200209: retinitis pigmentosa 9 protein-like [K19604]
* RP9 (114200223): retinitis pigmentosa 9 protein [K19604]
* SRSF9 (114219050): serine/arginine-rich splicing factor 9 [K21123]
* CWC25 (114198467): pre-mRNA-splicing factor CWC25 [K28450]
* YJU2 (114226341): splicing factor YJU2 [K28527]

Name of this pathway: Spliceosome - Eumetopias jubatus (Steller sea lion)
KEGG pathway eju03040
Class: Genetic Information Processing > Transcription

After transcription, eukaryotic mRNA precursors contain protein-coding exons and noncoding introns. In the following splicing, introns are excised and exons are joined by a macromolecular complex, the spliceosome. The standard spliceosome is made up of five small nuclear ribonucleoproteins (snRNPs), U1, U2, U4, U5, and U6 snRNPs, and several spliceosome-associated proteins (SAPs). Spliceosomes are not a simple stable complex, but a dynamic family of particles that assemble on the mRNA precursor and help fold it into a conformation that allows transesterification to proceed. Various spliceosome forms (e.g. A-, B- and C-complexes) have been identified.
